Organism: Pseudomonas protegens Pf-5. Proteins placed by automatic annotation (unreviewed entries).

Sub-pathway: (R)-pantoate from 3-methyl-2-oxobutanoate
Step 2 of 2: 2-dehydropantoate 2-reductase (EC 1.1.1.169). Genes: panE_3 (PFL_4776, Q4K7C6), panE_2 (PFL_4271, Q4K8S0), panE_1 (PFL_3476, Q4KB04)
  (R)-pantoate + NADP(+) = 2-dehydropantoate + NADPH + H(+) [RHEA:16233]

Pathway: (R)-pantothenate biosynthesis (cofactor biosynthesis) in Pseudomonas protegens Pf-5.
